MapMan bin: Protein homeostasis > ubiquitin-proteasome system > ubiquitin-fold protein conjugation > ubiquitin conjugation (ubiquitylation) > polyubiquitination > Ubc13-Uev1 conjugating E2 complex > component Ubc13
Species: Pisum sativum
Database: MapMan bin assignment (PLAZA 5.0)
Identifier: 19.2.2.1.5.1.1
Parent bin: Protein homeostasis > ubiquitin-proteasome system > ubiquitin-fold protein conjugation > ubiquitin conjugation (ubiquitylation) > polyubiquitination > Ubc13-Uev1 conjugating E2 complex

Genes assigned to this bin (3):
- Psat0s137g0040
- Psat5g282760
- Psat7g217640
